Organism: Utricularia gibba
Source: MapMan bin assignment (PLAZA 5.0)

Genes assigned to this bin (1):
- unitig_736.g22321

MapMan bin: Multi-process regulation > phosphatidylinositol and inositol phosphate system > degradation > phosphatidylinositol 3-phosphate phosphatase (MTM)
Identifier: 27.5.2.6
Parent bin: Multi-process regulation > phosphatidylinositol and inositol phosphate system > degradation
